Pathway: Fructose and mannose metabolism - Thermococcus profundus
KEGG pathway tprf00051
Organism: Thermococcus profundus (Prokaryotes > Archaea > Methanobacteriota > Thermococcus)
Genes are placed on KEGG's reference pathway by orthology. The organism may not use every step.
Class: Metabolism > Carbohydrate metabolism

## GDP-Man biosynthesis, Fru-6P => GDP-Man (module M01000, complete in this genome)
Step 1: D-Fructose 6-phosphate <=> D-Mannose 6-phosphate. D-Mannose 6-phosphate <=> D-Fructose 6-phosphate (R00772, EC 5.3.1.8). Catalysed by mannose-1-phosphate guanylyltransferase / mannose-6-phosphate isomerase: cpsB (A3L09_08755).
Step 2: D-Mannose 6-phosphate <=> D-Mannose 1-phosphate (R01818, EC 5.4.2.8). Catalysed by phosphomannomutase / phosphoglucomutase: A3L09_08750.
Step 3: D-Mannose 1-phosphate => GDP-mannose. GTP + D-Mannose 1-phosphate <=> Diphosphate + GDP-mannose (R00885, EC 2.7.7.13). Catalysed by mannose-1-phosphate guanylyltransferase: A3L09_07990, A3L09_09220; mannose-1-phosphate guanylyltransferase / mannose-6-phosphate isomerase: cpsB.

## Further reactions
- D-Fructose 1,6-bisphosphate => D-Fructose 6-phosphate. D-Fructose 1,6-bisphosphate + H2O <=> D-Fructose 6-phosphate + Orthophosphate (R00762, EC 3.1.3.11). Catalysed by fructose 1,6-bisphosphate aldolase/phosphatase: A3L09_00290.
- D-Fructose 1,6-bisphosphate <=> D-Glyceraldehyde 3-phosphate. D-Fructose 1,6-bisphosphate <=> Glycerone phosphate + D-Glyceraldehyde 3-phosphate (R01068, EC 4.1.2.13). Catalysed by fructose 1,6-bisphosphate aldolase/phosphatase: A3L09_00290; fructose-bisphosphate aldolase, class I: A3L09_05840.
- D-Glyceraldehyde 3-phosphate <=> Glycerone phosphate (R01015, EC 5.3.1.1). Catalysed by triosephosphate isomerase (TIM): A3L09_00140.
- D-Fructose 1-phosphate <=> Glycerone phosphate + D-Glyceraldehyde (R02568, EC 4.1.2.13). Catalysed by fructose 1,6-bisphosphate aldolase/phosphatase: A3L09_00290; fructose-bisphosphate aldolase, class I: A3L09_05840.
- L-Fuculose 1-phosphate => (S)-Lactaldehyde + Glycerone phosphate. L-Fuculose 1-phosphate <=> Glycerone phosphate + (S)-Lactaldehyde (R02262, EC 4.1.2.17). Catalysed by L-fuculose-phosphate aldolase: A3L09_01245.

## Modules complete in this genome
- GDP-Man biosynthesis, Fru-6P => GDP-Man (M01000)
